A KEGG organism pathway
Organism: Penicillium digitatum (Eukaryotes > Fungi > Ascomycetes > Eurotiomycetes)
Derived from the reference map by orthology, which does not show that the pathway is active here.

[Reaction sequence 1 (genes listed for only part of it)]
1. L-Aspartate => Iminoaspartate. Reaction R00481 or R07410 or R07407. No gene is listed for this step.
2. Iminoaspartate => Quinolinate. Reaction R04292. No gene is listed for this step.
3. Quinolinate => Nicotinate D-ribonucleotide. Nicotinate D-ribonucleotide + Diphosphate + CO2 <=> Quinolinate + 5-Phospho-alpha-D-ribose 1-diphosphate (R03348, EC 2.4.2.19). Catalysed by nicotinate-nucleotide pyrophosphorylase (carboxylating): PDIP_01430.
4. Nicotinate D-ribonucleotide <=> Deamino-NAD+. ATP + Nicotinate D-ribonucleotide <=> Diphosphate + Deamino-NAD+ (R03005, EC 2.7.7.1, 2.7.7.18). Catalysed by nicotinamide mononucleotide adenylyltransferase: PDIP_36010; nicotinamide-nucleotide adenylyltransferase: PDIP_12690.
5. Deamino-NAD+ => NAD+. ATP + Deamino-NAD+ + L-Glutamine + H2O <=> AMP + Diphosphate + NAD+ + L-Glutamate (R00257, EC 6.3.5.1). Catalysed by NAD+ synthase (glutamine-hydrolysing): PDIP_49010.

[Further reactions]
Succinate semialdehyde => Succinate. Succinate semialdehyde + NAD+ + H2O <=> Succinate + NADH + H+ (R00713, EC 1.2.1.16). Catalysed by succinate-semialdehyde dehydrogenase / glutarate-semialdehyde dehydrogenase: PDIP_87990.
Succinate semialdehyde => Succinate. Succinate semialdehyde + NADP+ + H2O <=> Succinate + NADPH + H+ (R00714, EC 1.2.1.16, 1.2.1.79). Catalysed by succinate-semialdehyde dehydrogenase / glutarate-semialdehyde dehydrogenase: PDIP_87990.
Nicotinate D-ribonucleotide <=> Nicotinate. Nicotinate D-ribonucleotide + Diphosphate + ADP + Orthophosphate <=> Nicotinate + 5-Phospho-alpha-D-ribose 1-diphosphate + ATP + H2O + H+ (R01724, EC 6.3.4.21). Catalysed by nicotinate phosphoribosyltransferase: PDIP_56000.
Nicotinate D-ribonucleotide => Nicotinate D-ribonucleoside. Nicotinate D-ribonucleotide + H2O <=> Nicotinate D-ribonucleoside + Orthophosphate (R03346, EC 3.1.3.-). Catalysed by IMP and pyridine-specific 5'-nucleotidase: PDIP_77910.
Nicotinate D-ribonucleoside <=> Nicotinate. Nicotinate D-ribonucleoside + Orthophosphate <=> Nicotinate + alpha-D-Ribose 1-phosphate + H+ (R02295, EC 2.4.2.1). Catalysed by purine-nucleoside phosphorylase: PDIP_18870.
Nicotinate D-ribonucleoside => Nicotinate D-ribonucleotide. Nicotinate D-ribonucleotide + ADP <=> Nicotinate D-ribonucleoside + ATP (R03347, EC 2.7.1.173). Catalysed by nicotinamide/nicotinate riboside kinase: PDIP_33210.
Nicotinate D-ribonucleoside => Nicotinate. Nicotinate D-ribonucleoside + H2O <=> Nicotinate + D-Ribose (R10046, EC 3.2.2.3). Catalysed by uridine nucleosidase: PDIP_73960.
Deamino-NAD+ => Nicotinate D-ribonucleotide. Deamino-NAD+ + H2O <=> AMP + Nicotinate D-ribonucleotide (R03004, EC 3.6.1.22). Catalysed by NAD+ diphosphatase: PDIP_49000.
NAD+ => Nicotinamide D-ribonucleotide. NAD+ + H2O <=> AMP + Nicotinamide D-ribonucleotide (R00103, EC 3.6.1.22). Catalysed by NAD+ diphosphatase: PDIP_49000.
Nicotinamide D-ribonucleotide <=> NAD+. ATP + Nicotinamide D-ribonucleotide <=> Diphosphate + NAD+ (R00137, EC 2.7.7.1, 2.7.7.18). Catalysed by nicotinamide mononucleotide adenylyltransferase: PDIP_36010; nicotinamide-nucleotide adenylyltransferase: PDIP_12690.
NAD+ => NADP+. ATP + NAD+ <=> ADP + NADP+ (R00104, EC 2.7.1.23). Catalysed by NAD+ kinase: PDIP_07160, PDIP_58560.
NAD+ => Nicotinamide. NAD+ + Histone N6-acetyl-L-lysine + H2O <=> Nicotinamide + Histone-L-lysine + O-Acetyl-ADP-ribose + H+ (R10633, EC 2.3.1.286). Catalysed by NAD-dependent protein deacetylase SIR2: PDIP_31420, PDIP_86010, PDIP_87290; NAD-dependent protein deacetylase/lipoamidase sirtuin 4: PDIP_54880; NAD-dependent protein deacetylase sirtuin 5: PDIP_35560.
NAD+ => Nicotinamide. NAD+ + Protein N6-acetyl-L-lysine + H2O <=> Nicotinamide + Protein lysine + O-Acetyl-ADP-ribose + H+ (R10634, EC 2.3.1.286). Catalysed by NAD-dependent protein deacetylase SIR2: PDIP_31420, PDIP_86010, PDIP_87290; NAD-dependent protein deacetylase/lipoamidase sirtuin 4: PDIP_54880; NAD-dependent protein deacetylase sirtuin 5: PDIP_35560.
NAD+ <=> NADP+. NADPH + NAD+ + H+ <=> NADP+ + NADH + H+ (R13176, EC 7.1.1.1). Catalysed by proton-translocating NAD(P)+ transhydrogenase: PDIP_51120.
Nicotinamide D-ribonucleotide => Nicotinamide-beta-riboside. Nicotinamide D-ribonucleotide + H2O <=> Nicotinamide-beta-riboside + Orthophosphate (R02323, EC 3.1.3.-). Catalysed by IMP and pyridine-specific 5'-nucleotidase: PDIP_77910.
Nicotinamide-beta-riboside => Nicotinamide. Nicotinamide-beta-riboside + H2O <=> Nicotinamide + D-Ribose (R01273, EC 3.2.2.3). Catalysed by uridine nucleosidase: PDIP_73960.
Nicotinamide-beta-riboside <=> Nicotinamide. Nicotinamide-beta-riboside + Orthophosphate <=> Nicotinamide + alpha-D-Ribose 1-phosphate (R02294, EC 2.4.2.1). Catalysed by purine-nucleoside phosphorylase: PDIP_18870.
Nicotinamide-beta-riboside => Nicotinamide D-ribonucleotide. ATP + Nicotinamide-beta-riboside <=> ADP + Nicotinamide D-ribonucleotide (R02324, EC 2.7.1.22). Catalysed by nicotinamide/nicotinate riboside kinase: PDIP_33210.

This pathway is Nicotinate and nicotinamide metabolism - Penicillium digitatum.
KEGG pathway pdp00760
Class: Metabolism > Metabolism of cofactors and vitamins
